Cyanoamino acid metabolism - Abrus precatorius (Indian licorice)
KEGG pathway aprc00460
Organism: Abrus precatorius (Indian licorice) (Eukaryotes > Plants > Eudicots > Pea family)
Genes are placed on KEGG's reference pathway by orthology. The organism may not use every step.
Class: Metabolism > Metabolism of other amino acids

Reactions:
* Formamide => Ammonia. Formamide + H2O <=> Formate + Ammonia (R00524, EC 3.5.1.49). Catalysed by formamidase: 113857473.
* Hydrogen cyanide + L-Cysteine => 3-Cyano-L-alanine. L-Cysteine + Hydrogen cyanide <=> Hydrogen sulfide + 3-Cyano-L-alanine (R03524, EC 4.4.1.9). Catalysed by L-3-cyanoalanine synthase/ cysteine synthase: 113860583.
* 3-Cyano-L-alanine => L-Aspartate. 3-Cyano-L-alanine + 2 H2O <=> L-Aspartate + Ammonia (R00486, EC 3.5.5.4). Catalysed by beta-cyano-L-alanine hydratase/nitrilase: 113858884.
* L-Asparagine => L-Aspartate. L-Asparagine + H2O <=> L-Aspartate + Ammonia (R00485, EC 3.5.1.1). Catalysed by L-asparaginase / beta-aspartyl-peptidase: 113846033, 113846972, 113852957, 113865010, 113865559.
* 3-Cyano-L-alanine => L-Asparagine. L-Asparagine <=> 3-Cyano-L-alanine + H2O (R01267, EC 3.5.5.4, 4.2.1.65). Catalysed by beta-cyano-L-alanine hydratase/nitrilase: 113858884.
* 3-Cyano-L-alanine => gamma-Glutamyl-beta-cyanoalanine. 3-Cyano-L-alanine + L-Glutamate <=> gamma-Glutamyl-beta-cyanoalanine + H2O (R03970, EC 2.3.2.2). Catalysed by gamma-glutamyltranspeptidase / glutathione hydrolase / leukotriene-C4 hydrolase: 113850170, 113867111.
* 3-Aminopropiononitrile => gamma-Glutamyl-beta-aminopropiononitrile. 3-Aminopropiononitrile + L-Glutamate <=> gamma-Glutamyl-beta-aminopropiononitrile + H2O (R03971, EC 2.3.2.2). Catalysed by gamma-glutamyltranspeptidase / glutathione hydrolase / leukotriene-C4 hydrolase: 113850170, 113867111.
* Dhurrin => (S)-4-Hydroxymandelonitrile. Dhurrin + H2O <=> (S)-4-Hydroxymandelonitrile + beta-D-Glucose (R10035, EC 3.2.1.21). Catalysed by beta-glucosidase: 113852665, 113852666, 113854323, 113854571, 113854573, 113855610, 113856493, 113857379, 113860778, 113862016, 113864867, 113864989, 113865248, 113865442, 113865542, 113866715, 113866716, 113868504; beta-glucosidase: 113846307, 113849425, 113856681, 113862801, 113868043, 113870390, 113874410; beta-glucosidase: 113847369, 113852162, 113852163, 113853808, 113866990.
* Glycine <=> L-Serine. 5,10-Methylenetetrahydrofolate + Glycine + H2O <=> Tetrahydrofolate + L-Serine (R00945, EC 2.1.2.1). Catalysed by glycine hydroxymethyltransferase: 113846614, 113848060, 113849537, 113853888, 113858533, 113863740, 113871645.
* Mandelonitrile => Hydrogen cyanide. Mandelonitrile <=> Hydrogen cyanide + Benzaldehyde (R01767, EC 4.1.2.10). Catalysed by (R)-mandelonitrile lyase: 113857241.
* Prunasin => Mandelonitrile. Prunasin + H2O <=> Mandelonitrile + D-Glucose (R02558, EC 3.2.1.21). Catalysed by beta-glucosidase: 113852665, 113852666, 113854323, 113854571, 113854573, 113855610, 113856493, 113857379, 113860778, 113862016, 113864867, 113864989, 113865248, 113865442, 113865542, 113866715, 113866716, 113868504; beta-glucosidase: 113846307, 113849425, 113856681, 113862801, 113868043, 113870390, 113874410; beta-glucosidase: 113847369, 113852162, 113852163, 113853808, 113866990.
* Amygdalin => Prunasin. Prunasin + D-Glucose <=> Amygdalin + H2O (R02985, EC 3.2.1.21). Catalysed by beta-glucosidase: 113852665, 113852666, 113854323, 113854571, 113854573, 113855610, 113856493, 113857379, 113860778, 113862016, 113864867, 113864989, 113865248, 113865442, 113865542, 113866715, 113866716, 113868504; beta-glucosidase: 113846307, 113849425, 113856681, 113862801, 113868043, 113870390, 113874410; beta-glucosidase: 113847369, 113852162, 113852163, 113853808, 113866990.
* Lotaustralin => (2R)-2-Hydroxy-2-methylbutanenitrile. Lotaustralin + H2O <=> (2R)-2-Hydroxy-2-methylbutanenitrile + beta-D-Glucose (R10039, EC 3.2.1.21). Catalysed by beta-glucosidase: 113852665, 113852666, 113854323, 113854571, 113854573, 113855610, 113856493, 113857379, 113860778, 113862016, 113864867, 113864989, 113865248, 113865442, 113865542, 113866715, 113866716, 113868504; beta-glucosidase: 113846307, 113849425, 113856681, 113862801, 113868043, 113870390, 113874410; beta-glucosidase: 113847369, 113852162, 113852163, 113853808, 113866990.
* Linamarin => Acetone cyanohydrin. Linamarin + H2O <=> Acetone cyanohydrin + beta-D-Glucose (R10040, EC 3.2.1.21). Catalysed by beta-glucosidase: 113852665, 113852666, 113854323, 113854571, 113854573, 113855610, 113856493, 113857379, 113860778, 113862016, 113864867, 113864989, 113865248, 113865442, 113865542, 113866715, 113866716, 113868504; beta-glucosidase: 113846307, 113849425, 113856681, 113862801, 113868043, 113870390, 113874410; beta-glucosidase: 113847369, 113852162, 113852163, 113853808, 113866990.
